Fatty acid beta-oxidation in Cryptococcus floricola

Class: Lipid metabolism. Proteins placed by automatic annotation (unreviewed entries).

Other members. Genes: B9479_007454 (A0A5D3APJ5), B9479_000761 (A0A5D3B6I8)
